Organism: Coffea canephora
Source: MapMan bin assignment (PLAZA 5.0)

Genes assigned to this bin (1):
- Cc08_g14800

MapMan bin: Nucleotide metabolism > purines > GMP biosynthesis > GMP synthetase (GMPS)
Identifier: 6.1.2.3
Parent bin: Nucleotide metabolism > purines > GMP biosynthesis
